L-kynurenine degradation in Halorubrum sodomense

Class: Amino-acid degradation. Proteins placed by automatic annotation (unreviewed entries).

Sub-pathway: L-alanine and anthranilate from L-kynurenine
Step 1 of 1: kynureninase (EC 3.7.1.3). Genes: SAMN04487937_1254 (A0A1I6FVH0)
  L-kynurenine + H2O = anthranilate + L-alanine + H(+) [RHEA:16813]
  3-hydroxy-L-kynurenine + H2O = 3-hydroxyanthranilate + L-alanine + H(+) [RHEA:25143]
